sucrose biosynthesis II

Organism: Corchorus capsularis
Source: CcapsularisCyc enzyme list, placed on PMN pathways by enzyme name (computationally predicted pathway/genome database)

Identifier: PWY-7238
Synonyms: sucrose biosynthesis II (from starch degradation intermediates); sucrose biosynthesis II (plant cytosol)
Pathway class: Sucrose Biosynthesis
Linked pathways: maltose -> TRANS-RXN-239 -> starch degradation II; D-glucopyranose -> starch degradation II -> glucose [in] => glucose [out]
Expected taxonomic range: Viridiplantae
Evidence in the reference record: experimental
References: PMID 16661543, 17080591, 20696445, 14996213, 23393426, 16640603, 16980562

Summary (from the reference record of this pathway):
General Background Sucrose is an important disaccharide in plants and plays a major role in moving carbon through the plant via the phloem from "source" tissues such as photosynthesizing leaves to "sink" tissues such as roots [PMID 23393426]. In the light, triose phosphate, the product of photosynthetic carbon fixation, is transported from the chloroplast into the cytoplasm where it is transformed to hexose phosphate by enzymes of the gluconeogenesis pathway. These hexoses are then used in sucrose biosynthesis. However, as shown in this pathway, sucrose is also produced from the degradation of starch reserves using maltose and β-D-glucopyranose exported from the chloroplast [PMID 23393426]. About This Pathway During starch breakdown in the chloroplast, maltose and β-D-glucopyranose are liberated through a cascade of different enzymatic reactions. maltose can then be transported to the cytosol via MEX1 while β-D-glucopyranose can be transported by pGlcT. In the cytosol, the maltose is used by DPE2 to attach glucosyl units to the poorly defined class of compounds referred to as Soluble HeteroGlycans (SHG). This liberates one glucose directly, but PHS2 can also liberate the deposited glucose from SHG in the form of α-D-glucopyranose 1-phosphate [PMID 16980562, 23393426, 16640603]. This can then be used in a series of reactions shared with the other sucrose biosynthesis pathway. Namely, α-D-glucopyranose 1-phosphate can be converted to UDP-α-D-glucose and then sucrose via a sucrose 6F-phosphate intermediate. Meanwhile, the β-D-glucopyranose derived from starch degradation can be converted to β-D-glucose 6-phosphate vias the activity of cytosolic hexokinase. This product can also then be funneled toward the production of α-D-glucopyranose 1-phosphate via the activity of a phosphoglucomutase. There is another enzyme that can form sucrose - EC 2.4.1.13, sucrose synthase. However, the name of this latter enzyme is misleading, since it has been shown that under most physiological conditions it catalyzes a sucrose cleavage reaction, and is thus involved in sucrose degradation (see sucrose degradation II (sucrose synthase)).

Steps:
1. a plant soluble heteroglycan + maltose <=> a plant soluble heteroglycan + D-glucopyranose (EC 2.4.1.25; RXN-14354)
   no enzyme is linked to this step in the database
2. D-glucopyranose + ATP => D-glucopyranose 6-phosphate + ADP + H+ (EC 2.7.1.1, 2.7.1.2; GLUCOKIN-RXN)
   enzyme: hexokinase, encoded by CCACVL1_11826, CCACVL1_09052, CCACVL1_18550, CCACVL1_26596, CCACVL1_04648, CCACVL1_11789, CCACVL1_24571
3. D-glucopyranose 6-phosphate <=> α-D-glucopyranose 1-phosphate (EC 5.4.2.2; PHOSPHOGLUCMUT-RXN)
   enzyme: phosphoglucomutase, encoded by CCACVL1_09906, CCACVL1_06990, CCACVL1_09905, CCACVL1_03717, CCACVL1_23991, CCACVL1_23974
4. a plant soluble heteroglycan + phosphate => a plant soluble heteroglycan + α-D-glucopyranose 1-phosphate (EC 2.4.1.1; RXN-14353)
   no enzyme is linked to this step in the database
   follows step 1
5. α-D-glucopyranose 1-phosphate + UTP + H+ <=> UDP-α-D-glucose + diphosphate (EC 2.7.7.64, 2.7.7.9; GLUC1PURIDYLTRANS-RXN)
   no enzyme is linked to this step in the database
   follows step 3
6. α-D-glucose 6-phosphate <=> β-D-fructofuranose 6-phosphate (EC 5.3.1.9; PGLUCISOM-RXN)
   enzyme: glucose-6-phosphate isomerase, encoded by CCACVL1_08896, CCACVL1_30317
   follows step 2
7. UDP-α-D-glucose + β-D-fructofuranose 6-phosphate => sucrose 6F-phosphate + UDP + H+ (EC 2.4.1.14; SUCROSE-PHOSPHATE-SYNTHASE-RXN)
   enzyme: sucrose phosphate synthase, encoded by CCACVL1_29750, CCACVL1_12388, CCACVL1_17433, CCACVL1_18519, CCACVL1_29752, CCACVL1_30834, CCACVL1_09526
   follows step 5
8. sucrose 6F-phosphate + H2O => sucrose + phosphate (EC 3.1.3.24; SUCROSE-PHOSPHATASE-RXN)
   enzyme: sucrose phosphate phosphatase, encoded by CCACVL1_30439, CCACVL1_29501, CCACVL1_05620

Genes (25): CCACVL1_11826, CCACVL1_09052, CCACVL1_18550, CCACVL1_26596, CCACVL1_04648, CCACVL1_11789, CCACVL1_24571, CCACVL1_09906, CCACVL1_06990, CCACVL1_09905, CCACVL1_03717, CCACVL1_23991, CCACVL1_23974, CCACVL1_08896, CCACVL1_30317, CCACVL1_29750, CCACVL1_12388, CCACVL1_17433, CCACVL1_18519, CCACVL1_29752, CCACVL1_30834, CCACVL1_09526, CCACVL1_30439, CCACVL1_29501, CCACVL1_05620
